Arginine Biosynthesis in Frankia sp.
Subsystem of Frankia_sp._Ccl3_SEED_model (yw595/SEED), a genome-scale metabolic model of Frankia sp.. It holds 8 reactions and 7 genes.

1. N2-Acetyl-L-ornithine:2-oxoglutarate aminotransferase (rxn01637), EC 2.6.1.11
   2-Oxoglutarate + N-Acetylornithine ⇌ L-Glutamate + 2-Acetamido-5-oxopentanoate  (cytosol)
   Genes: peg.3134

2. N2-Acetyl-L-ornithine:L-glutamate N-acetyltransferase (rxn01636), EC 2.3.1.35
   L-Glutamate + N-Acetylornithine ⇌ Ornithine + N-Acetyl-L-glutamate  (cytosol)
   Genes: peg.3136

3. Carbamoyl-phosphate:L-ornithine carbamoyltransferase (rxn01019), EC 2.1.3.3
   Ornithine + Carbamoylphosphate → Phosphate + 2 H+ + Citrulline  (cytosol)
   Genes: peg.3133

4. L-Citrulline:L-aspartate ligase (AMP-forming) (rxn01434), EC 6.3.4.5
   ATP + L-Aspartate + Citrulline ⇌ PPi + AMP + L-Argininosuccinate  (cytosol)
   Genes: peg.3131

5. N-(L-Argininosuccinate) arginie-lyase (rxn00802), EC 4.3.2.1
   L-Argininosuccinate ⇌ L-Arginine + Fumarate  (cytosol)
   Genes: peg.3130

6. ATP:N-acetyl-L-glutamate 5-phosphotransferase (rxn01917), EC 2.7.2.8
   ATP + H+ + N-Acetyl-L-glutamate ⇌ ADP + n-acetylglutamyl-phosphate  (cytosol)
   Genes: peg.3135

7. N-Acetyl-L-glutamate-5-semialdehyde:NADP+ 5-oxidoreductase (rxn02465), EC 1.2.1.38
   NADPH + n-acetylglutamyl-phosphate → NADP + Phosphate + 2-Acetamido-5-oxopentanoate  (cytosol)
   Genes: peg.3137

8. Acetyl-CoA:L-glutamate N-acetyltransferase (rxn00192), EC 2.3.1.1
   Acetyl-CoA + L-Glutamate → CoA + H+ + N-Acetyl-L-glutamate  (cytosol)
   Genes: peg.3136